Organism: Mystacornis crossleyi. Proteins placed by automatic annotation (unreviewed entries).

Sub-pathway: dUMP from dCTP (dUTP route)
Step 2 of 2: dUTP diphosphatase (EC 3.6.1.23). Genes: Dut (MYSCRO_R06409, A0A7L2S7T0)
  dUTP + H2O = dUMP + diphosphate + H(+) [RHEA:10248]

Pathway: dUMP biosynthesis (pyrimidine metabolism) in Mystacornis crossleyi.
